Organism: Cucumis sativus
Source: MapMan bin assignment (MapMan store resource 536)

Genes assigned to this bin (1):
- csav3_3g013600

MapMan bin: Protein homeostasis > ubiquitin-proteasome system > ubiquitin-fold protein conjugation > RUB/NEDD8 conjugation (neddylation) > RUB activating E1 heterodimer > large component ECR1
Identifier: 19.2.2.3.2.1
Parent bin: Protein homeostasis > ubiquitin-proteasome system > ubiquitin-fold protein conjugation > RUB/NEDD8 conjugation (neddylation) > RUB activating E1 heterodimer
